Tricarboxylic acid cycle in Chryseobacterium limigenitum

Class: Carbohydrate metabolism. Proteins placed by automatic annotation (unreviewed entries).

Sub-pathway: (S)-malate from fumarate
Step 1 of 1: fumarate hydratase (EC 4.2.1.2). Genes: fumC (SAMN05216324_10552, A0A1K2IM54)
  (S)-malate = fumarate + H2O [RHEA:12460]

Sub-pathway: oxaloacetate from (S)-malate (quinone route)
Step 1 of 1: malate dehydrogenase (quinone) (EC 1.1.5.4). Genes: mqo (SAMN05216324_11477, A0A1K2IUV1)
  (S)-malate + a quinone = a quinol + oxaloacetate [RHEA:46012]

Sub-pathway: isocitrate from oxaloacetate
Step 1 of 2: citrate synthase (unknown stereospecificity) (EC 2.3.3.16); citrate (Si)-synthase (EC 2.3.3.1). Genes: SAMN05216324_102259 (A0A1K2IG67)
  oxaloacetate + acetyl-CoA + H2O = citrate + CoA + H(+) [RHEA:16845]
Step 2 of 2: aconitate hydratase (EC 4.2.1.3). Genes: SAMN05216324_11375 (A0A1K2IVT3)
  citrate = D-threo-isocitrate [RHEA:10336]

Sub-pathway: succinate from succinyl-CoA (ligase route)
Step 1 of 1: succinate--CoA ligase (ADP-forming) (EC 6.2.1.5); succinate--CoA ligase (GDP-forming) (EC 6.2.1.4). Genes: sucD (SAMN05216324_103171, A0A1K2IKM5), sucC (SAMN05216324_11034, A0A1K2ITA2)
  succinate + ATP + CoA = succinyl-CoA + ADP + phosphate [RHEA:17661]
  GTP + succinate + CoA = succinyl-CoA + GDP + phosphate [RHEA:22120]
